Pathway: Terpenoid backbone biosynthesis - Shewanella carassii
KEGG pathway scaa00900
Organism: Shewanella carassii (Prokaryotes > Bacteria > other Gammaproteobacteria > Shewanella)
The steps and any description are KEGG's general ones. This genome's genes are matched to them by orthology.
Only part of this genome's gene assignments is listed here.
Class: Metabolism > Metabolism of terpenoids and polyketides

Terpenoids, also known as isoprenoids, are a large class of natural products consisting of isoprene (C5) units. There are two biosynthetic pathways, the mevalonate pathway and the non-mevalonate pathway or the MEP/DOXP pathway, for the terpenoid building blocks: isopentenyl diphosphate (IPP) and dimethylallyl diphosphate (DMAPP). The action of prenyltransferases then generates higher-order building blocks: geranyl diphosphate (GPP), farsenyl diphosphate (FPP), and geranylgeranyl diphosphate (GGPP), which are the precursors of monoterpenoids (C10), sesquiterpenoids (C15), and diterpenoids (C20), respectively. Condensation of these building blocks gives rise to the precursors of sterols (C30) and carotenoids (C40). The MEP/DOXP pathway is absent in higher animals and fungi, but in green plants the MEP/DOXP and mevalonate pathways co-exist in separate cellular compartments. The MEP/DOXP pathway, operating in the plastids, is responsible for the formation of essential oil monoterpenes and linalyl acetate, some sesquiterpenes, diterpenes, and carotenoids and phytol. The mevalonate pathway, operating in the cytosol, gives rise to triterpenes, sterols, and most sesquiterpenes.

## C5 isoprenoid biosynthesis, non-mevalonate pathway (module M00096, partly present)
1. D-Glyceraldehyde 3-phosphate + Pyruvate <=> 1-Deoxy-D-xylulose 5-phosphate. Pyruvate + D-Glyceraldehyde 3-phosphate <=> 1-Deoxy-D-xylulose 5-phosphate + CO2 (R05636, EC 2.2.1.7). Catalysed by 1-deoxy-D-xylulose-5-phosphate synthase: dxs_1 (TUM17387_12610), dxs_2 (TUM17387_13650).
2. 1-Deoxy-D-xylulose 5-phosphate => 2-C-Methyl-D-erythritol 4-phosphate. 2-C-Methyl-D-erythritol 4-phosphate + NADP+ <=> 1-Deoxy-D-xylulose 5-phosphate + NADPH + H+ (R05688, EC 1.1.1.267). Catalysed by 1-deoxy-D-xylulose-5-phosphate reductoisomerase: dxr (TUM17387_27450).
3. 2-C-Methyl-D-erythritol 4-phosphate => 4-(Cytidine 5'-diphospho)-2-C-methyl-D-erythritol. 2-C-Methyl-D-erythritol 4-phosphate + CTP <=> 4-(Cytidine 5'-diphospho)-2-C-methyl-D-erythritol + Diphosphate (R05633, EC 2.7.7.60). Catalysed by 2-C-methyl-D-erythritol 4-phosphate cytidylyltransferase: ispD (TUM17387_12440).
4. 4-(Cytidine 5'-diphospho)-2-C-methyl-D-erythritol => 2-Phospho-4-(cytidine 5'-diphospho)-2-C-methyl-D-erythritol. 4-(Cytidine 5'-diphospho)-2-C-methyl-D-erythritol + ATP <=> 2-Phospho-4-(cytidine 5'-diphospho)-2-C-methyl-D-erythritol + ADP (R05634, EC 2.7.1.148). Catalysed by 4-diphosphocytidyl-2-C-methyl-D-erythritol kinase: ispE (TUM17387_10150).
5. 2-Phospho-4-(cytidine 5'-diphospho)-2-C-methyl-D-erythritol => 2-C-Methyl-D-erythritol 2,4-cyclodiphosphate. 2-Phospho-4-(cytidine 5'-diphospho)-2-C-methyl-D-erythritol <=> 2-C-Methyl-D-erythritol 2,4-cyclodiphosphate + CMP (R05637, EC 4.6.1.12). Catalysed by 2-C-methyl-D-erythritol 2,4-cyclodiphosphate synthase: ispF (TUM17387_12450).
6. 2-C-Methyl-D-erythritol 2,4-cyclodiphosphate => 1-Hydroxy-2-methyl-2-butenyl 4-diphosphate. 2-C-Methyl-D-erythritol 2,4-cyclodiphosphate + 2 Reduced ferredoxin <=> 1-Hydroxy-2-methyl-2-butenyl 4-diphosphate + H2O + 2 Oxidized ferredoxin (R08689, EC 1.17.7.1). Catalysed by (E)-4-hydroxy-3-methylbut-2-enyl-diphosphate synthase: ispG (TUM17387_26150). Alternatively: 1-Hydroxy-2-methyl-2-butenyl 4-diphosphate + H2O + Oxidized flavodoxin <=> 2-C-Methyl-D-erythritol 2,4-cyclodiphosphate + Reduced flavodoxin (R10859, EC 1.17.7.3). Catalysed by (E)-4-hydroxy-3-methylbut-2-enyl-diphosphate synthase: ispG.
7. 1-Hydroxy-2-methyl-2-butenyl 4-diphosphate => Isopentenyl diphosphate. 1-Hydroxy-2-methyl-2-butenyl 4-diphosphate + 2 Reduced ferredoxin + 2 H+ <=> Isopentenyl diphosphate + 2 Oxidized ferredoxin + H2O (R05884, EC 1.17.7.4). Catalysed by 4-hydroxy-3-methylbut-2-en-1-yl diphosphate reductase: ispH (TUM17387_11810).
8. Isopentenyl diphosphate <=> Dimethylallyl diphosphate. Reaction R01123.

## C10-C20 isoprenoid biosynthesis, bacteria (module M00364, partly present)
1. Dimethylallyl diphosphate + Isopentenyl diphosphate => Geranyl diphosphate. Dimethylallyl diphosphate + Isopentenyl diphosphate <=> Diphosphate + Geranyl diphosphate (R01658, EC 2.5.1.1). Catalysed by farnesyl diphosphate synthase: ispA (TUM17387_12620).
2. Geranyl diphosphate + Isopentenyl diphosphate => trans,trans-Farnesyl diphosphate. Geranyl diphosphate + Isopentenyl diphosphate <=> Diphosphate + trans,trans-Farnesyl diphosphate (R02003, EC 2.5.1.10). Catalysed by farnesyl diphosphate synthase: ispA.
3. trans,trans-Farnesyl diphosphate + Isopentenyl diphosphate => Geranylgeranyl diphosphate. Reaction R02061.

## Further reactions
* Acetyl-CoA <=> Acetoacetyl-CoA. 2 Acetyl-CoA <=> CoA + Acetoacetyl-CoA (R00238, EC 2.3.1.9). Catalysed by acetyl-CoA C-acetyltransferase: ivdA (TUM17387_25900).
* trans-Anhydromevalonate 5-phosphate => Isopentenyl phosphate. trans-Anhydromevalonate 5-phosphate <=> Isopentenyl phosphate + CO2 (R12895, EC 4.1.1.126). Catalysed by flavin prenyltransferase: ubiX (TUM17387_30450).
* 1-Hydroxy-2-methyl-2-butenyl 4-diphosphate => Dimethylallyl diphosphate. Dimethylallyl diphosphate + 2 Oxidized ferredoxin + H2O <=> 1-Hydroxy-2-methyl-2-butenyl 4-diphosphate + 2 Reduced ferredoxin + 2 H+ (R08210, EC 1.17.7.4). Catalysed by 4-hydroxy-3-methylbut-2-en-1-yl diphosphate reductase: ispH.
* trans,trans-Farnesyl diphosphate => di-trans,poly-cis-Undecaprenyl diphosphate. trans,trans-Farnesyl diphosphate + 8 Isopentenyl diphosphate <=> di-trans,poly-cis-Undecaprenyl diphosphate + 8 Diphosphate (R06447, EC 2.5.1.31). Catalysed by undecaprenyl diphosphate synthase: uppS (TUM17387_27470).
* trans,trans-Farnesyl diphosphate => all-trans-Octaprenyl diphosphate. trans,trans-Farnesyl diphosphate + 5 Isopentenyl diphosphate <=> all-trans-Octaprenyl diphosphate + 5 Diphosphate (R09248, EC 2.5.1.90). Catalysed by octaprenyl-diphosphate synthase: ispB (TUM17387_09150).
